Pathway: Pyrimidine metabolism - Planococcus antarcticus
KEGG pathway pana00240
Organism: Planococcus antarcticus (Prokaryotes > Bacteria > Bacilli > Planococcus)
The steps and any description are KEGG's general ones. This genome's genes are matched to them by orthology.
Class: Metabolism > Nucleotide metabolism

[Pyrimidine ribonucleotide biosynthesis, UMP => UDP/UTP,CDP/CTP (module M00052, complete in this genome)]
1) UMP <=> UDP. ATP + UMP <=> ADP + UDP (R00158, EC 2.7.4.22). Catalysed by uridylate kinase: BBH88_09625.
2) UDP <=> UTP. ATP + UDP <=> ADP + UTP (R00156, EC 2.7.4.6). Catalysed by nucleoside-diphosphate kinase: BBH88_10265.
3) UTP => CTP. ATP + UTP + Ammonia <=> ADP + Orthophosphate + CTP (R00571, EC 6.3.4.2). Catalysed by CTP synthase: BBH88_06825. Alternatively: ATP + UTP + L-Glutamine + H2O <=> ADP + Orthophosphate + CTP + L-Glutamate (R00573, EC 6.3.4.2). Catalysed by CTP synthase: BBH88_06825.
4) CTP <=> CDP. ATP + CDP <=> ADP + CTP (R00570, EC 2.7.4.6). Catalysed by nucleoside-diphosphate kinase: BBH88_10265.

[Deoxyribonucleotide biosynthesis, ADP/GDP/CDP/UDP => dATP/dGTP/dCTP/dUTP (module M00053, complete in this genome)]
1) ADP => dADP. dADP + Thioredoxin disulfide + H2O <=> Thioredoxin + ADP (R02017, EC 1.17.4.1). Catalysed by ribonucleoside-diphosphate reductase alpha chain: BBH88_04170, BBH88_13055; ribonucleoside-diphosphate reductase beta chain: BBH88_04175.
2) dADP => dATP. ATP + dADP <=> ADP + dATP (R01137, EC 2.7.4.6). Catalysed by nucleoside-diphosphate kinase: BBH88_10265.
3) New starting compound: GDP => dGDP. dGDP + Thioredoxin disulfide + H2O <=> GDP + Thioredoxin (R02019, EC 1.17.4.1). Catalysed by ribonucleoside-diphosphate reductase alpha chain: BBH88_04170, BBH88_13055; ribonucleoside-diphosphate reductase beta chain: BBH88_04175.
4) dGDP => dGTP. ATP + dGDP <=> ADP + dGTP (R01857, EC 2.7.4.6). Catalysed by nucleoside-diphosphate kinase: BBH88_10265.
5) New starting compound: CDP => dCDP. dCDP + Thioredoxin disulfide + H2O <=> Thioredoxin + CDP (R02024, EC 1.17.4.1). Catalysed by ribonucleoside-diphosphate reductase alpha chain: BBH88_04170, BBH88_13055; ribonucleoside-diphosphate reductase beta chain: BBH88_04175.
6) dCDP <=> dCTP. ATP + dCDP <=> ADP + dCTP (R02326, EC 2.7.4.6). Catalysed by nucleoside-diphosphate kinase: BBH88_10265.
7) New starting compound: UDP => dUDP. dUDP + Thioredoxin disulfide + H2O <=> Thioredoxin + UDP (R02018, EC 1.17.4.1). Catalysed by ribonucleoside-diphosphate reductase alpha chain: BBH88_04170, BBH88_13055; ribonucleoside-diphosphate reductase beta chain: BBH88_04175.
8) dUDP <=> dUTP. ATP + dUDP <=> ADP + dUTP (R02331, EC 2.7.4.6). Catalysed by nucleoside-diphosphate kinase: BBH88_10265.

[Pyrimidine deoxyribonucleotide biosynthesis, UDP => dTTP (module M00938, partly present)]
1) UDP => dUDP. Reaction R02018 (BBH88_04170, BBH88_13055, BBH88_04175), as in step 7 of module M00053.
2) dUDP <=> dUTP. Reaction R02331 (BBH88_10265), as in step 8 of module M00053.
3) dUTP => dUMP. Reaction R02100. No gene is listed for this step.
4) dUMP => dTMP. dUMP + 5,10-Methylenetetrahydrofolate <=> Dihydrofolate + dTMP (R02101, EC 2.1.1.45). Catalysed by thymidylate synthase: BBH88_10845.
5) dTMP => dTDP. ATP + dTMP <=> ADP + dTDP (R02094, EC 2.7.4.9). Catalysed by dTMP kinase: BBH88_02915.
6) dTDP <=> dTTP. ATP + dTDP <=> ADP + dTTP (R02093, EC 2.7.4.6). Catalysed by nucleoside-diphosphate kinase: BBH88_10265.

[Further reactions]
3-Ureidopropionate => beta-Alanine. 3-Ureidopropionate + H2O <=> beta-Alanine + CO2 + Ammonia (R00905, EC 3.5.1.6). Catalysed by beta-ureidopropionase / N-carbamoyl-L-amino-acid hydrolase: BBH88_08200.
(R)-3-Ureidoisobutyrate => (R)-3-Amino-2-methylpropanoate. (R)-3-Ureidoisobutyrate + H2O <=> (R)-3-Amino-2-methylpropanoate + CO2 + Ammonia (R04666, EC 3.5.1.6). Catalysed by beta-ureidopropionase / N-carbamoyl-L-amino-acid hydrolase: BBH88_08200.
L-Glutamine => Carbamoyl phosphate. 2 ATP + L-Glutamine + HCO3- + H2O <=> 2 ADP + Orthophosphate + L-Glutamate + Carbamoyl phosphate (R00575, EC 6.3.5.5). Catalysed by carbamoyl-phosphate synthase large subunit: BBH88_02770, BBH88_09310; carbamoyl-phosphate synthase small subunit: BBH88_02765, BBH88_09305.
Carbamoyl phosphate => N-Carbamoyl-L-aspartate. Carbamoyl phosphate + L-Aspartate <=> Orthophosphate + N-Carbamoyl-L-aspartate (R01397, EC 2.1.3.2). Catalysed by aspartate carbamoyltransferase catalytic subunit: BBH88_09295.
N-Carbamoyl-L-aspartate <=> (S)-Dihydroorotate. (S)-Dihydroorotate + H2O <=> N-Carbamoyl-L-aspartate (R01993, EC 3.5.2.3). Catalysed by dihydroorotase: BBH88_09300.
(S)-Dihydroorotate <=> Orotate. (S)-Dihydroorotate + NAD+ <=> Orotate + H+ + NADH (R01869, EC 1.3.1.14). Catalysed by dihydroorotate dehydrogenase electron transfer subunit: BBH88_09315.
Orotate + 5-Phospho-alpha-D-ribose 1-diphosphate <=> Orotidine 5'-phosphate. Orotidine 5'-phosphate + Diphosphate <=> Orotate + 5-Phospho-alpha-D-ribose 1-diphosphate (R01870, EC 2.4.2.10). Catalysed by orotate phosphoribosyltransferase: BBH88_09330.
Orotidine 5'-phosphate => UMP. Orotidine 5'-phosphate <=> UMP + CO2 (R00965, EC 4.1.1.23). Catalysed by orotidine-5'-phosphate decarboxylase: BBH88_09325.
Uracil => UMP. UMP + Diphosphate <=> Uracil + 5-Phospho-alpha-D-ribose 1-diphosphate (R00966, EC 2.4.2.9). Catalysed by uracil phosphoribosyltransferase: BBH88_06915; pyrimidine operon attenuation protein / uracil phosphoribosyltransferase: BBH88_09285.
Uridine => UMP. ATP + Uridine <=> ADP + UMP (R00964, EC 2.7.1.48). Catalysed by uridine kinase: BBH88_13650.
Uracil <=> Pseudouridine 5'-phosphate. Uracil + D-Ribose 5-phosphate <=> Pseudouridine 5'-phosphate + H2O (R01055, EC 4.2.1.70). Catalysed by pseudouridylate synthase: BBH88_16345.
Uridine => UMP. UTP + Uridine <=> UDP + UMP (R00967). Catalysed by uridine kinase: BBH88_13650.
Uridine => UMP. GTP + Uridine <=> GDP + UMP (R00968, EC 2.7.1.48). Catalysed by uridine kinase: BBH88_13650.
Uridine => UMP. ITP + Uridine <=> IDP + UMP (R00970). Catalysed by uridine kinase: BBH88_13650.
Uridine <=> Uracil. Uridine + Orthophosphate <=> Uracil + alpha-D-Ribose 1-phosphate (R01876, EC 2.4.2.2). Catalysed by pyrimidine-nucleoside phosphorylase: deoA (BBH88_10070).
Uridine => UMP. dGTP + Uridine <=> dGDP + UMP (R01880). Catalysed by uridine kinase: BBH88_13650.
Uridine => UMP. dTTP + Uridine <=> dTDP + UMP (R02097). Catalysed by uridine kinase: BBH88_13650.
Uridine => UMP. dCTP + Uridine <=> dCDP + UMP (R02327). Catalysed by uridine kinase: BBH88_13650.
Uridine => UMP. dUTP + Uridine <=> dUDP + UMP (R02332). Catalysed by uridine kinase: BBH88_13650.
dUMP => dUDP. ATP + dUMP <=> ADP + dUDP (R02098, EC 2.7.4.9). Catalysed by dTMP kinase: BBH88_02915.
Deoxyuridine => dUMP. ATP + Deoxyuridine <=> ADP + dUMP (R02099, EC 2.7.1.21). Catalysed by thymidine kinase: BBH88_06870.
Deoxyuridine <=> Uracil. Deoxyuridine + Orthophosphate <=> Uracil + 2-Deoxy-D-ribose 1-phosphate (R02484, EC 2.4.2.2). Catalysed by pyrimidine-nucleoside phosphorylase: deoA.
Thymidine => dTMP. ATP + Thymidine <=> ADP + dTMP (R01567, EC 2.7.1.21). Catalysed by thymidine kinase: BBH88_06870.
Thymidine <=> Thymine + 2-Deoxy-D-ribose 1-phosphate. Thymidine + Orthophosphate <=> Thymine + 2-Deoxy-D-ribose 1-phosphate (R01570, EC 2.4.2.2). Catalysed by pyrimidine-nucleoside phosphorylase: deoA.
dTTP => dTMP. dTTP + H2O <=> dTMP + Diphosphate (R11323, EC 3.6.1.-). Catalysed by nucleoside triphosphate pyrophosphatase: BBH88_13890.
UTP => UMP. UTP + H2O <=> UMP + Diphosphate (R00662, EC 3.6.1.-). Catalysed by nucleoside triphosphate pyrophosphatase: BBH88_13890.
CTP => CMP. CTP + H2O <=> CMP + Diphosphate (R00515, EC 3.6.1.-). Catalysed by nucleoside triphosphate pyrophosphatase: BBH88_13890.
Cytosine <=> Cytidine. Cytidine + Orthophosphate <=> Cytosine + alpha-D-Ribose 1-phosphate (R02296, EC 2.4.2.2). Catalysed by pyrimidine-nucleoside phosphorylase: deoA.
Cytidine => CMP. ATP + Cytidine <=> ADP + CMP (R00513, EC 2.7.1.48). Catalysed by uridine kinase: BBH88_13650.
Cytidine => CMP. UTP + Cytidine <=> UDP + CMP (R00516). Catalysed by uridine kinase: BBH88_13650.
CMP <=> CDP. ATP + CMP <=> ADP + CDP (R00512, EC 2.7.4.25). Catalysed by CMP/dCMP kinase: BBH88_10190.
dCMP => dUMP. dCMP + H2O <=> dUMP + Ammonia (R01663, EC 3.5.4.12). Catalysed by dCMP deaminase: BBH88_13575.
Deoxycytidine => dCMP. ATP + Deoxycytidine <=> ADP + dCMP (R01666, EC 2.7.1.74). Catalysed by deoxyadenosine/deoxycytidine kinase: BBH88_02980.
dCMP <=> dCDP. ATP + dCMP <=> ADP + dCDP (R01665, EC 2.7.4.25). Catalysed by CMP/dCMP kinase: BBH88_10190.
2'-Deoxy-5-hydroxymethylcytidine-5'-diphosphate => 2'-Deoxy-5-hydroxymethylcytidine-5'-triphosphate. 2'-Deoxy-5-hydroxymethylcytidine-5'-diphosphate + ATP <=> 2'-Deoxy-5-hydroxymethylcytidine-5'-triphosphate + ADP (R00139, EC 2.7.4.6). Catalysed by nucleoside-diphosphate kinase: BBH88_10265.
Deoxycytidine => Deoxyuridine. Deoxycytidine + H2O <=> Deoxyuridine + Ammonia (R02485, EC 3.5.4.5). Catalysed by cytidine deaminase: BBH88_13470.
dCTP => dUTP. dCTP + H2O <=> dUTP + Ammonia (R02325, EC 3.5.4.13). Catalysed by dCTP deaminase: BBH88_04070, BBH88_12560.
Cytidine => CMP. GTP + Cytidine <=> GDP + CMP (R00517, EC 2.7.1.48). Catalysed by uridine kinase: BBH88_13650.
Cytidine => CMP. dATP + Cytidine <=> dADP + CMP (R01548). Catalysed by uridine kinase: BBH88_13650.
Cytidine => Uridine. Cytidine + H2O <=> Uridine + Ammonia (R01878, EC 3.5.4.5). Catalysed by cytidine deaminase: BBH88_13470.
Cytidine => CMP. dGTP + Cytidine <=> dGDP + CMP (R02091). Catalysed by uridine kinase: BBH88_13650.
Cytidine => CMP. dCTP + Cytidine <=> dCDP + CMP (R02371). Catalysed by uridine kinase: BBH88_13650.
Cytidine => CMP. dUTP + Cytidine <=> dUDP + CMP (R02372). Catalysed by uridine kinase: BBH88_13650.
2',3'-Cyclic UMP => 3'-UMP. 2',3'-Cyclic UMP + H2O <=> 3'-UMP (R03538, EC 3.1.4.16). Catalysed by 2',3'-cyclic-nucleotide 2'-phosphodiesterase: BBH88_09810.
2',3'-Cyclic CMP => 3'-CMP. 2',3'-Cyclic CMP + H2O <=> 3'-CMP (R03929, EC 3.1.4.16). Catalysed by 2',3'-cyclic-nucleotide 2'-phosphodiesterase: BBH88_09810.

[Other genes on the map]
BBH88_09320: dihydroorotate dehydrogenase

[Modules complete in this genome]
Pyrimidine ribonucleotide biosynthesis, UMP => UDP/UTP,CDP/CTP (M00052)
Deoxyribonucleotide biosynthesis, ADP/GDP/CDP/UDP => dATP/dGTP/dCTP/dUTP (M00053)
